A KEGG organism pathway
Organism: Pseudomonas rhizosphaerae (Prokaryotes > Bacteria > other Gammaproteobacteria > Pseudomonas)
Genes are placed on KEGG's reference pathway by orthology. The organism may not use every step.

Reactions
* Nitrite => Ammonia. Ammonia + 3 NAD+ + 2 H2O <=> Nitrite + 3 NADH + 3 H+ (R00787, EC 1.7.1.15). Catalysed by nitrite reductase (NADH) large subunit: LT40_05735; nitrite reductase (NADH) small subunit: LT40_05740.
* Ammonia => L-Glutamine. ATP + L-Glutamate + Ammonia <=> ADP + Orthophosphate + L-Glutamine (R00253, EC 6.3.1.2). Catalysed by glutamine synthetase: LT40_02285, glnA (LT40_14705), LT40_17305, LT40_17310.
* L-Glutamate <=> Ammonia. L-Glutamate + NAD+ + H2O <=> 2-Oxoglutarate + Ammonia + NADH + H+ (R00243, EC 1.4.1.2). Catalysed by glutamate dehydrogenase: LT40_06070.
* L-Glutamate <=> Ammonia. L-Glutamate + NADP+ + H2O <=> 2-Oxoglutarate + Ammonia + NADPH + H+ (R00248, EC 1.4.1.13). Catalysed by glutamate synthase (NADPH) large chain: gltB (LT40_14450); glutamate synthase (NADPH) small chain: LT40_14445.
* L-Glutamine => L-Glutamate. 2 L-Glutamate + NADP+ <=> L-Glutamine + 2-Oxoglutarate + NADPH + H+ (R00114, EC 1.4.1.13). Catalysed by glutamate synthase (NADPH) large chain: gltB; glutamate synthase (NADPH) small chain: LT40_14445.
* CO2 => HCO3-. HCO3- + H+ <=> CO2 + H2O (R10092, EC 4.2.1.1). Catalysed by carbonic anhydrase: LT40_02985, LT40_16035.
* HCO3- + Cyanate => Carbamate. Cyanate + H+ + HCO3- <=> CO2 + Carbamate (R03546, EC 4.2.1.104). Catalysed by cyanate lyase: LT40_08275.
* 2-Nitropropane => Nitrite. Ethylnitronate + Oxygen + Reduced FMN <=> Acetaldehyde + Nitrite + FMN + H2O (R00025, EC 1.13.12.16). Catalysed by nitronate monooxygenase: LT40_08255.

Other genes on the map
* LT40_07465: bicarbonate-binding protein [K15576]
* LT40_07460: bicarbonate ABC transporter permease [K15577]
* LT40_07455: nitrate ABC transporter ATP-binding protein [K15578; EC 7.3.2.4]

Name of this pathway: Nitrogen metabolism - Pseudomonas rhizosphaerae
KEGG pathway prh00910
Class: Metabolism > Energy metabolism
